XMP biosynthesis via de novo pathway in Photobacterium lipolyticum

Class: Purine metabolism. Proteins placed by automatic annotation (unreviewed entries).

Sub-pathway: XMP from IMP
Step 1 of 1: IMP dehydrogenase (EC 1.1.1.205). Genes: guaB (C9I89_19265, A0A2T3MTC2)
  IMP + NAD(+) + H2O = XMP + NADH + H(+) [RHEA:11708]
